Pathway: Ribosome biogenesis in eukaryotes - Nocardioides panacis
KEGG pathway nps03008
Organism: Nocardioides panacis (Prokaryotes > Bacteria > Actinomycetota > Nocardioides)
The steps and any description are KEGG's general ones. This genome's genes are matched to them by orthology.
Class: Genetic Information Processing > Translation

Ribosomes are the cellular factories responsible for making proteins. In eukaryotes, ribosome biogenesis involves the production and correct assembly of four rRNAs and about 80 ribosomal proteins. It requires hundreds of factors not present in the mature particle. In the absence of these proteins, ribosome biogenesis is stalled and cell growth is terminated even under optimal growth conditions. The primary pre-rRNA transcript is assembled into the 90S pre-ribosome, which contains both 40S and 60S assembly factors. Within this complex, the pre-rRNA is cleaved. pre-60S ribosomes are subjected to several sequential processing steps in the nucleoplasm involving numerous assembly intermediates before it is exported to the cytoplasm and matured into the 60S ribosomal subunit. The pre-40S ribosome is matured to the small ribosomal subunit in the cytoplasm by cleavage.

## Genes
rnc (KRR39_04325): ribonuclease III [K03685; EC 3.1.26.3]
orn (KRR39_13775): oligoribonuclease [K13288; EC 3.1.-.-]
KRR39_04550: serine/threonine protein kinase [K07178; EC 2.7.11.1]
